Organism: Prunus persica
Source: PlantRegMap
Method: promoter motif matches that lie in conserved elements or pass the FunTFBS conservation filter

Targets with a functional binding site (FunTFBS) (11):
Prupe.5G076500, Prupe.6G315800, Prupe.3G156100, Prupe.1G146000, Prupe.1G410400, Prupe.1G503000, Prupe.6G283000, Prupe.8G166500, Prupe.2G181700, Prupe.1G463700, Prupe.4G125800

Targets with a motif in a conserved element (65):
Prupe.1G180400 Prupe.1G218300 Prupe.1G259100 Prupe.1G358600 Prupe.1G407300 Prupe.1G422400 Prupe.1G459600 Prupe.1G503900 Prupe.1G556100 Prupe.1G558900 Prupe.2G072900 Prupe.2G098100 Prupe.2G167100 Prupe.2G167200 Prupe.2G230500 Prupe.2G233500 Prupe.2G234600 Prupe.2G240300 Prupe.2G285600 Prupe.2G292100 Prupe.2G317700 Prupe.3G005500 Prupe.3G035500 Prupe.3G178700 Prupe.3G201400
Prupe.3G314200 Prupe.4G021400 Prupe.4G038800 Prupe.4G043200 Prupe.4G052500 Prupe.4G053300 Prupe.4G094900 Prupe.4G141400 Prupe.4G221100 Prupe.4G229700 Prupe.5G071200 Prupe.5G093200 Prupe.5G141200 Prupe.5G175700 Prupe.5G190000 Prupe.5G192200 Prupe.6G002500 Prupe.6G015000 Prupe.6G028600 Prupe.6G038800 Prupe.6G039600 Prupe.6G050600 Prupe.6G062800 Prupe.6G145700 Prupe.6G162300
Prupe.6G184600 Prupe.6G200100 Prupe.6G239600 Prupe.6G252500 Prupe.6G266400 Prupe.6G300000 Prupe.6G337100 Prupe.7G080100 Prupe.8G000800 Prupe.8G001000 Prupe.8G034400 Prupe.8G157400 Prupe.8G234900 Prupe.8G239800 Prupe.I001500

Regulon: Prupe.2G292100 targets
